# Bostr.3148s0250 targets (part 2 of 2)

Organism: Boechera stricta
Source: PlantRegMap
Method: promoter motif matches that lie in conserved elements or pass the FunTFBS conservation filter

Targets with a motif in a conserved element, continued:
Bostr.19424s0415, Bostr.19424s0420, Bostr.19424s0494, Bostr.19424s0508, Bostr.19424s0528, Bostr.19424s0547, Bostr.19424s0554, Bostr.19424s0557, Bostr.19424s0570, Bostr.19424s0598, Bostr.19424s0607, Bostr.19424s0616, Bostr.19424s0626, Bostr.19424s0629, Bostr.19424s0633, Bostr.19424s0638, Bostr.19424s0644, Bostr.19424s0657, Bostr.19424s0676, Bostr.19424s0680, Bostr.19424s0685, Bostr.19424s0686, Bostr.19424s0687, Bostr.19424s0696, Bostr.19424s0729,
Bostr.19424s0731, Bostr.19424s0737, Bostr.19424s0738, Bostr.19424s0739, Bostr.19424s0740, Bostr.19424s0744, Bostr.19424s0765, Bostr.19424s0790, Bostr.19424s0791, Bostr.19424s0792, Bostr.19424s0831, Bostr.19424s0840, Bostr.19424s0863, Bostr.19424s0886, Bostr.19424s0905, Bostr.19424s0910, Bostr.19424s0912, Bostr.19424s0945, Bostr.19424s0959, Bostr.19424s1000, Bostr.19424s1017, Bostr.19424s1024, Bostr.19424s1040, Bostr.19424s1090, Bostr.19424s1094,
Bostr.19424s1095, Bostr.19424s1108, Bostr.19424s1149, Bostr.19424s1154, Bostr.19427s0006, Bostr.19427s0024, Bostr.19427s0026, Bostr.19427s0040, Bostr.19427s0054, Bostr.19427s0055, Bostr.20055s0009, Bostr.20055s0010, Bostr.20055s0038, Bostr.20055s0043, Bostr.20055s0067, Bostr.20055s0085, Bostr.20055s0087, Bostr.20055s0104, Bostr.20129s0036, Bostr.20129s0044, Bostr.20129s0051, Bostr.20129s0055, Bostr.20129s0072, Bostr.20129s0091, Bostr.20129s0092,
Bostr.20129s0100, Bostr.20129s0103, Bostr.20129s0120, Bostr.20129s0126, Bostr.20129s0130, Bostr.20129s0154, Bostr.20129s0194, Bostr.20129s0197, Bostr.20129s0222, Bostr.20129s0255, Bostr.20129s0258, Bostr.20129s0261, Bostr.20129s0292, Bostr.20129s0318, Bostr.20129s0319, Bostr.20129s0323, Bostr.20129s0324, Bostr.20129s0353, Bostr.20129s0374, Bostr.20129s0378, Bostr.20129s0402, Bostr.20129s0421, Bostr.20129s0434, Bostr.20129s0445, Bostr.20129s0446,
Bostr.20129s0449, Bostr.20129s0453, Bostr.20129s0474, Bostr.20129s0477, Bostr.2021s0074, Bostr.2021s0106, Bostr.20505s0001, Bostr.20505s0015, Bostr.20505s0016, Bostr.20505s0052, Bostr.20505s0065, Bostr.20505s0073, Bostr.20505s0081, Bostr.20505s0087, Bostr.20505s0088, Bostr.20505s0097, Bostr.20505s0106, Bostr.20505s0142, Bostr.20505s0158, Bostr.20505s0163, Bostr.20505s0178, Bostr.20505s0186, Bostr.20903s0002, Bostr.20903s0003, Bostr.20903s0004,
Bostr.20903s0005, Bostr.20903s0012, Bostr.20903s0019, Bostr.20903s0030, Bostr.20903s0039, Bostr.20903s0041, Bostr.20903s0051, Bostr.20903s0055, Bostr.20903s0063, Bostr.20903s0066, Bostr.20903s0088, Bostr.20903s0092, Bostr.20903s0105, Bostr.20903s0166, Bostr.20903s0188, Bostr.20903s0189, Bostr.20910s0007, Bostr.20910s0013, Bostr.2128s0030, Bostr.2128s0061, Bostr.2128s0071, Bostr.2128s0100, Bostr.2128s0105, Bostr.2128s0125, Bostr.2128s0126,
Bostr.2128s0129, Bostr.2128s0139, Bostr.21554s0004, Bostr.21942s0015, Bostr.2199s0010, Bostr.22157s0011, Bostr.22157s0023, Bostr.22157s0044, Bostr.22157s0090, Bostr.22157s0098, Bostr.22157s0100, Bostr.22157s0102, Bostr.22157s0107, Bostr.22157s0146, Bostr.22157s0175, Bostr.22252s0003, Bostr.22252s0059, Bostr.22252s0065, Bostr.22252s0101, Bostr.22252s0121, Bostr.22252s0155, Bostr.22252s0158, Bostr.22252s0176, Bostr.22252s0179, Bostr.22252s0188,
Bostr.22252s0189, Bostr.22252s0199, Bostr.22252s0219, Bostr.22252s0222, Bostr.22252s0240, Bostr.22252s0246, Bostr.22252s0259, Bostr.22252s0260, Bostr.22252s0281, Bostr.22252s0304, Bostr.22252s0326, Bostr.22252s0331, Bostr.22252s0358, Bostr.22252s0379, Bostr.22685s0001, Bostr.22685s0004, Bostr.23794s0039, Bostr.23794s0044, Bostr.23794s0084, Bostr.23794s0138, Bostr.23794s0154, Bostr.23794s0158, Bostr.23794s0229, Bostr.23794s0239, Bostr.23794s0241,
Bostr.23794s0245, Bostr.23794s0250, Bostr.23794s0264, Bostr.23794s0269, Bostr.23794s0270, Bostr.23794s0274, Bostr.23794s0287, Bostr.23794s0295, Bostr.23794s0310, Bostr.23794s0319, Bostr.23794s0341, Bostr.23794s0344, Bostr.23794s0362, Bostr.23794s0387, Bostr.23794s0400, Bostr.23794s0408, Bostr.23794s0413, Bostr.23794s0426, Bostr.23794s0452, Bostr.23794s0453, Bostr.23794s0469, Bostr.23794s0474, Bostr.23794s0483, Bostr.23794s0493, Bostr.23794s0501,
Bostr.23794s0509, Bostr.23794s0524, Bostr.23794s0587, Bostr.23794s0588, Bostr.23794s0590, Bostr.23794s0638, Bostr.23794s0640, Bostr.23794s0641, Bostr.23794s0647, Bostr.23794s0649, Bostr.23794s0650, Bostr.23794s0664, Bostr.23794s0665, Bostr.23794s0691, Bostr.23794s0703, Bostr.23794s0707, Bostr.23794s0714, Bostr.23794s0716, Bostr.23794s0726, Bostr.23794s0767, Bostr.23794s0773, Bostr.23794s0788, Bostr.23794s0793, Bostr.23794s0842, Bostr.23794s0867,
Bostr.2392s0011, Bostr.2392s0030, Bostr.23997s0008, Bostr.23997s0009, Bostr.23997s0013, Bostr.23997s0021, Bostr.23997s0022, Bostr.23997s0023, Bostr.24340s0006, Bostr.24399s0017, Bostr.24399s0028, Bostr.24513s0014, Bostr.24513s0034, Bostr.24513s0046, Bostr.24513s0058, Bostr.24513s0071, Bostr.24513s0084, Bostr.24513s0114, Bostr.24513s0116, Bostr.24513s0144, Bostr.24513s0149, Bostr.24513s0150, Bostr.24513s0159, Bostr.24513s0218, Bostr.25219s0006,
Bostr.25219s0013, Bostr.25219s0041, Bostr.25219s0061, Bostr.25219s0062, Bostr.25219s0085, Bostr.25219s0101, Bostr.25219s0112, Bostr.25219s0125, Bostr.25219s0146, Bostr.25219s0198, Bostr.25219s0206, Bostr.25219s0213, Bostr.25219s0228, Bostr.25219s0242, Bostr.25219s0248, Bostr.25219s0261, Bostr.25219s0271, Bostr.25219s0315, Bostr.25219s0333, Bostr.25219s0336, Bostr.25219s0342, Bostr.25219s0367, Bostr.25219s0402, Bostr.25219s0413, Bostr.25219s0432,
Bostr.25219s0444, Bostr.25219s0452, Bostr.25219s0469, Bostr.25219s0480, Bostr.25219s0482, Bostr.25219s0492, Bostr.25219s0500, Bostr.25219s0504, Bostr.25219s0506, Bostr.25219s0507, Bostr.25219s0562, Bostr.25463s0011, Bostr.25463s0014, Bostr.25463s0096, Bostr.25463s0145, Bostr.25463s0198, Bostr.25463s0211, Bostr.25463s0304, Bostr.25463s0414, Bostr.25463s0416, Bostr.25463s0419, Bostr.25494s0031, Bostr.25494s0032, Bostr.25494s0037, Bostr.25494s0043,
Bostr.25494s0047, Bostr.25494s0053, Bostr.25494s0054, Bostr.25542s0018, Bostr.25542s0035, Bostr.25542s0036, Bostr.25542s0099, Bostr.25542s0102, Bostr.25542s0116, Bostr.25542s0120, Bostr.25542s0141, Bostr.25542s0160, Bostr.25542s0175, Bostr.25542s0190, Bostr.25542s0215, Bostr.25570s0007, Bostr.25570s0027, Bostr.2570s0008, Bostr.2570s0032, Bostr.2570s0048, Bostr.2570s0052, Bostr.2570s0058, Bostr.2570s0078, Bostr.2570s0102, Bostr.2570s0103,
Bostr.2570s0130, Bostr.2570s0134, Bostr.2570s0145, Bostr.2570s0147, Bostr.2570s0164, Bostr.2570s0169, Bostr.2570s0178, Bostr.2570s0212, Bostr.2570s0213, Bostr.2570s0223, Bostr.2570s0225, Bostr.2570s0245, Bostr.2570s0268, Bostr.2570s0269, Bostr.2570s0274, Bostr.25849s0001, Bostr.25849s0006, Bostr.25993s0017, Bostr.25993s0030, Bostr.25993s0068, Bostr.25993s0069, Bostr.25993s0081, Bostr.25993s0089, Bostr.25993s0094, Bostr.25993s0105,
Bostr.25993s0117, Bostr.25993s0170, Bostr.25993s0171, Bostr.25993s0196, Bostr.25993s0207, Bostr.25993s0209, Bostr.25993s0222, Bostr.25993s0227, Bostr.25993s0232, Bostr.25993s0233, Bostr.25993s0236, Bostr.25993s0268, Bostr.25993s0290, Bostr.25993s0291, Bostr.25993s0299, Bostr.25993s0321, Bostr.25993s0363, Bostr.25993s0412, Bostr.25993s0444, Bostr.25993s0503, Bostr.25993s0514, Bostr.25993s0523, Bostr.25993s0525, Bostr.25993s0539, Bostr.25993s0559,
Bostr.25993s0581, Bostr.25993s0583, Bostr.25993s0584, Bostr.25993s0585, Bostr.25993s0590, Bostr.25993s0601, Bostr.25993s0602, Bostr.2618s0012, Bostr.2618s0026, Bostr.2618s0027, Bostr.26326s0062, Bostr.26326s0093, Bostr.26326s0139, Bostr.26326s0145, Bostr.26326s0150, Bostr.26326s0153, Bostr.26527s0003, Bostr.26527s0004, Bostr.26527s0005, Bostr.26527s0034, Bostr.26527s0038, Bostr.26527s0052, Bostr.26527s0055, Bostr.26527s0067, Bostr.26527s0076,
Bostr.26527s0080, Bostr.26527s0099, Bostr.26527s0108, Bostr.26527s0109, Bostr.26527s0112, Bostr.26527s0114, Bostr.26527s0123, Bostr.26527s0125, Bostr.26527s0151, Bostr.26527s0162, Bostr.26527s0175, Bostr.26527s0182, Bostr.26527s0192, Bostr.26527s0220, Bostr.26527s0244, Bostr.26527s0261, Bostr.26527s0264, Bostr.26527s0286, Bostr.26527s0287, Bostr.26527s0313, Bostr.26527s0319, Bostr.26527s0325, Bostr.26527s0340, Bostr.26527s0341, Bostr.26527s0345,
Bostr.26527s0350, Bostr.26527s0353, Bostr.26527s0354, Bostr.26527s0408, Bostr.26527s0409, Bostr.26527s0427, Bostr.26527s0429, Bostr.26527s0437, Bostr.26527s0448, Bostr.26527s0469, Bostr.26527s0471, Bostr.26675s0036, Bostr.26675s0073, Bostr.26675s0130, Bostr.26675s0143, Bostr.26675s0148, Bostr.26675s0178, Bostr.26675s0191, Bostr.26675s0236, Bostr.26675s0271, Bostr.26675s0288, Bostr.26675s0319, Bostr.26675s0322, Bostr.26675s0325, Bostr.26675s0332,
Bostr.26675s0333, Bostr.26675s0334, Bostr.26675s0344, Bostr.26675s0352, Bostr.26675s0353, Bostr.26675s0387, Bostr.26675s0392, Bostr.26675s0394, Bostr.26675s0404, Bostr.26675s0425, Bostr.26833s0026, Bostr.26833s0070, Bostr.26833s0077, Bostr.26833s0090, Bostr.26833s0092, Bostr.26833s0102, Bostr.26833s0126, Bostr.26833s0129, Bostr.26833s0137, Bostr.26833s0165, Bostr.26833s0174, Bostr.26833s0189, Bostr.26833s0192, Bostr.26833s0196, Bostr.26833s0210,
Bostr.26833s0214, Bostr.26833s0226, Bostr.26833s0231, Bostr.26833s0258, Bostr.26833s0309, Bostr.26833s0310, Bostr.26833s0336, Bostr.26833s0344, Bostr.26833s0345, Bostr.26833s0346, Bostr.26833s0368, Bostr.26833s0415, Bostr.26833s0418, Bostr.26833s0419, Bostr.26833s0422, Bostr.26833s0432, Bostr.26833s0445, Bostr.26833s0446, Bostr.26833s0467, Bostr.26833s0479, Bostr.26833s0506, Bostr.26833s0521, Bostr.26833s0538, Bostr.26833s0543, Bostr.26833s0545,
Bostr.26833s0549, Bostr.26833s0555, Bostr.26833s0565, Bostr.26833s0571, Bostr.26833s0577, Bostr.26833s0588, Bostr.26833s0595, Bostr.26833s0607, Bostr.26833s0609, Bostr.26833s0638, Bostr.26833s0664, Bostr.26833s0674, Bostr.26833s0687, Bostr.26833s0696, Bostr.26833s0697, Bostr.26833s0706, Bostr.26833s0715, Bostr.26833s0717, Bostr.26833s0718, Bostr.26833s0721, Bostr.26833s0753, Bostr.26833s0789, Bostr.26833s0798, Bostr.26833s0819, Bostr.26833s0839,
Bostr.26833s0842, Bostr.26833s0851, Bostr.26833s0881, Bostr.26833s0893, Bostr.26833s0900, Bostr.26833s0905, Bostr.26833s0940, Bostr.26833s0949, Bostr.26833s0952, Bostr.26833s0955, Bostr.26833s0957, Bostr.26833s0963, Bostr.26833s0964, Bostr.26833s0966, Bostr.26833s0975, Bostr.26959s0040, Bostr.26959s0044, Bostr.26959s0046, Bostr.26959s0047, Bostr.26959s0134, Bostr.26959s0139, Bostr.26959s0147, Bostr.26959s0160, Bostr.26959s0195, Bostr.26959s0225,
Bostr.26959s0243, Bostr.26959s0291, Bostr.26959s0301, Bostr.26959s0305, Bostr.26959s0354, Bostr.27895s0019, Bostr.27895s0071, Bostr.27895s0074, Bostr.27895s0119, Bostr.27895s0135, Bostr.27895s0140, Bostr.27895s0154, Bostr.27895s0156, Bostr.27895s0157, Bostr.27991s0019, Bostr.27991s0020, Bostr.27991s0043, Bostr.27991s0046, Bostr.27991s0051, Bostr.27991s0064, Bostr.27991s0095, Bostr.27991s0108, Bostr.27991s0114, Bostr.27991s0140, Bostr.27991s0147,
Bostr.27991s0151, Bostr.27991s0176, Bostr.27991s0180, Bostr.27991s0182, Bostr.27991s0210, Bostr.28243s0008, Bostr.28243s0026, Bostr.28243s0040, Bostr.28243s0050, Bostr.28243s0069, Bostr.28625s0006, Bostr.28625s0027, Bostr.28625s0028, Bostr.28625s0029, Bostr.28625s0038, Bostr.28625s0039, Bostr.28625s0050, Bostr.28625s0052, Bostr.28625s0057, Bostr.28625s0077, Bostr.28625s0085, Bostr.28625s0098, Bostr.28625s0102, Bostr.28625s0103, Bostr.28625s0104,
Bostr.28625s0107, Bostr.28625s0108, Bostr.28625s0126, Bostr.28625s0152, Bostr.28625s0166, Bostr.28625s0184, Bostr.28625s0222, Bostr.28625s0239, Bostr.28625s0254, Bostr.28625s0257, Bostr.28625s0276, Bostr.28625s0299, Bostr.28625s0313, Bostr.28625s0317, Bostr.28625s0318, Bostr.28794s0006, Bostr.2902s0003, Bostr.2902s0005, Bostr.2902s0010, Bostr.2902s0022, Bostr.2902s0026, Bostr.2902s0035, Bostr.2902s0050, Bostr.2902s0064, Bostr.2902s0093,
Bostr.2902s0111, Bostr.2902s0136, Bostr.2902s0137, Bostr.2902s0160, Bostr.2902s0161, Bostr.2902s0163, Bostr.2902s0187, Bostr.2902s0189, Bostr.2902s0206, Bostr.2902s0231, Bostr.2902s0250, Bostr.2902s0271, Bostr.2902s0277, Bostr.2902s0293, Bostr.2902s0304, Bostr.2902s0314, Bostr.2902s0327, Bostr.2902s0333, Bostr.2902s0335, Bostr.2902s0353, Bostr.2902s0361, Bostr.2902s0374, Bostr.2902s0375, Bostr.2902s0394, Bostr.2902s0401,
Bostr.29044s0017, Bostr.29044s0068, Bostr.29044s0082, Bostr.29044s0116, Bostr.29044s0120, Bostr.29223s0013, Bostr.29223s0015, Bostr.29223s0039, Bostr.29223s0040, Bostr.29223s0078, Bostr.29223s0088, Bostr.29223s0105, Bostr.29223s0123, Bostr.29223s0178, Bostr.29223s0194, Bostr.29223s0195, Bostr.29223s0196, Bostr.29246s0014, Bostr.29268s0011, Bostr.29268s0012, Bostr.29505s0021, Bostr.29505s0024, Bostr.29505s0029, Bostr.29505s0040, Bostr.29514s0005,
Bostr.29827s0004, Bostr.29827s0012, Bostr.29827s0016, Bostr.29827s0035, Bostr.29827s0058, Bostr.29827s0059, Bostr.29827s0079, Bostr.29827s0119, Bostr.29827s0120, Bostr.29827s0123, Bostr.29827s0126, Bostr.29827s0147, Bostr.29827s0173, Bostr.29827s0174, Bostr.29827s0180, Bostr.29827s0228, Bostr.29827s0236, Bostr.29827s0238, Bostr.29827s0244, Bostr.29827s0247, Bostr.29827s0253, Bostr.2983s0036, Bostr.2983s0050, Bostr.2983s0120, Bostr.2983s0121,
Bostr.2983s0126, Bostr.2983s0127, Bostr.2983s0131, Bostr.2983s0132, Bostr.2983s0142, Bostr.2983s0169, Bostr.2983s0188, Bostr.2983s0208, Bostr.2983s0218, Bostr.2983s0224, Bostr.29938s0002, Bostr.30057s0070, Bostr.30057s0082, Bostr.30057s0104, Bostr.30275s0055, Bostr.30275s0060, Bostr.30275s0086, Bostr.30275s0102, Bostr.30275s0105, Bostr.30275s0112, Bostr.30275s0113, Bostr.30275s0117, Bostr.30275s0122, Bostr.30275s0153, Bostr.30275s0154,
Bostr.30275s0163, Bostr.30275s0165, Bostr.30275s0177, Bostr.30275s0215, Bostr.30275s0226, Bostr.30275s0229, Bostr.30275s0239, Bostr.30275s0240, Bostr.30275s0241, Bostr.30275s0245, Bostr.30275s0264, Bostr.30275s0269, Bostr.30275s0271, Bostr.30275s0273, Bostr.30275s0275, Bostr.30275s0276, Bostr.30275s0294, Bostr.30275s0311, Bostr.30275s0331, Bostr.30275s0346, Bostr.30275s0347, Bostr.30275s0351, Bostr.30275s0362, Bostr.30275s0369, Bostr.30275s0385,
Bostr.30275s0398, Bostr.30275s0408, Bostr.30275s0431, Bostr.30275s0449, Bostr.30275s0486, Bostr.3148s0008, Bostr.3148s0028, Bostr.3148s0053, Bostr.3148s0148, Bostr.3148s0159, Bostr.3148s0183, Bostr.3148s0211, Bostr.3148s0235, Bostr.3148s0278, Bostr.3288s0008, Bostr.3288s0030, Bostr.3288s0039, Bostr.3288s0042, Bostr.3288s0044, Bostr.3288s0045, Bostr.3288s0046, Bostr.3288s0047, Bostr.3288s0096, Bostr.3288s0134, Bostr.3288s0136,
Bostr.3288s0144, Bostr.3288s0164, Bostr.3288s0173, Bostr.3288s0189, Bostr.3288s0190, Bostr.3288s0193, Bostr.3359s0021, Bostr.3359s0025, Bostr.3359s0026, Bostr.3359s0027, Bostr.3359s0028, Bostr.3359s0038, Bostr.3359s0045, Bostr.3359s0047, Bostr.3359s0063, Bostr.3359s0083, Bostr.3359s0090, Bostr.3359s0126, Bostr.3359s0134, Bostr.3359s0163, Bostr.3359s0166, Bostr.3359s0178, Bostr.3640s0028, Bostr.3640s0047, Bostr.3640s0050,
Bostr.3640s0099, Bostr.3640s0109, Bostr.3640s0143, Bostr.3640s0151, Bostr.3640s0153, Bostr.3640s0180, Bostr.3751s0009, Bostr.3751s0022, Bostr.3751s0045, Bostr.4824s0005, Bostr.4824s0036, Bostr.4824s0043, Bostr.4824s0057, Bostr.4824s0058, Bostr.4825s0004, Bostr.5022s0030, Bostr.5022s0071, Bostr.5022s0107, Bostr.5022s0108, Bostr.5022s0115, Bostr.5022s0138, Bostr.5022s0143, Bostr.5022s0149, Bostr.5022s0157, Bostr.5325s0023,
Bostr.5325s0026, Bostr.5325s0032, Bostr.5325s0067, Bostr.5325s0086, Bostr.5325s0141, Bostr.5325s0144, Bostr.5342s0021, Bostr.5342s0024, Bostr.5359s0002, Bostr.5763s0018, Bostr.5763s0030, Bostr.5763s0049, Bostr.5763s0051, Bostr.5763s0056, Bostr.5763s0086, Bostr.6192s0011, Bostr.6192s0013, Bostr.6251s0007, Bostr.6251s0015, Bostr.6251s0016, Bostr.6251s0028, Bostr.6251s0047, Bostr.6251s0050, Bostr.6251s0061, Bostr.6251s0069,
Bostr.6251s0086, Bostr.6251s0137, Bostr.6758s0019, Bostr.6758s0036, Bostr.6758s0037, Bostr.6758s0076, Bostr.6864s0041, Bostr.6864s0063, Bostr.6864s0077, Bostr.6864s0096, Bostr.6864s0102, Bostr.6864s0108, Bostr.6864s0122, Bostr.6864s0134, Bostr.6864s0138, Bostr.6864s0157, Bostr.6864s0201, Bostr.6864s0212, Bostr.6864s0261, Bostr.7128s0034, Bostr.7128s0065, Bostr.7128s0068, Bostr.7128s0081, Bostr.7128s0091, Bostr.7128s0101,
Bostr.7128s0113, Bostr.7128s0125, Bostr.7128s0165, Bostr.7128s0189, Bostr.7128s0256, Bostr.7128s0264, Bostr.7128s0265, Bostr.7128s0319, Bostr.7128s0320, Bostr.7128s0340, Bostr.7128s0359, Bostr.7128s0360, Bostr.7128s0381, Bostr.7128s0404, Bostr.7128s0429, Bostr.7128s0439, Bostr.7128s0459, Bostr.7128s0490, Bostr.7128s0496, Bostr.7128s0528, Bostr.7128s0620, Bostr.7128s0660, Bostr.7128s0667, Bostr.7128s0668, Bostr.7128s0669,
Bostr.7200s0025, Bostr.7200s0082, Bostr.7200s0106, Bostr.7200s0135, Bostr.7200s0166, Bostr.7200s0191, Bostr.7305s0004, Bostr.7305s0028, Bostr.7305s0051, Bostr.7305s0066, Bostr.7305s0070, Bostr.7305s0083, Bostr.7365s0035, Bostr.7365s0036, Bostr.7365s0070, Bostr.7867s0016, Bostr.7867s0025, Bostr.7867s0035, Bostr.7867s0039, Bostr.7867s0041, Bostr.7867s0150, Bostr.7867s0159, Bostr.7867s0160, Bostr.7867s0209, Bostr.7867s0213,
Bostr.7867s0220, Bostr.7867s0231, Bostr.7867s0247, Bostr.7867s0259, Bostr.7867s0272, Bostr.7867s0281, Bostr.7867s0282, Bostr.7867s0283, Bostr.7867s0307, Bostr.7867s0310, Bostr.7867s0380, Bostr.7867s0386, Bostr.7867s0412, Bostr.7867s0439, Bostr.7867s0455, Bostr.7867s0462, Bostr.7867s0469, Bostr.7867s0473, Bostr.7867s0479, Bostr.7867s0480, Bostr.7867s0491, Bostr.7867s0546, Bostr.7867s0630, Bostr.7867s0645, Bostr.7867s0656,
Bostr.7867s0657, Bostr.7867s0661, Bostr.7867s0675, Bostr.7867s0690, Bostr.7867s0715, Bostr.7867s0722, Bostr.7867s0752, Bostr.7867s0753, Bostr.7867s0767, Bostr.7867s0768, Bostr.7867s0776, Bostr.7867s0793, Bostr.7867s0794, Bostr.7867s0860, Bostr.7867s0862, Bostr.7867s0864, Bostr.7867s0873, Bostr.7867s0879, Bostr.7867s0882, Bostr.7867s0894, Bostr.7867s0901, Bostr.7867s0938, Bostr.7867s0983, Bostr.7867s1002, Bostr.7867s1035,
Bostr.7867s1076, Bostr.7867s1079, Bostr.7867s1104, Bostr.7867s1108, Bostr.7867s1126, Bostr.7867s1139, Bostr.7867s1140, Bostr.7867s1144, Bostr.7867s1159, Bostr.7867s1172, Bostr.7867s1185, Bostr.7867s1195, Bostr.7867s1205, Bostr.7867s1259, Bostr.7867s1260, Bostr.7867s1284, Bostr.7867s1292, Bostr.7867s1300, Bostr.7867s1319, Bostr.7867s1320, Bostr.7867s1332, Bostr.7867s1334, Bostr.7867s1336, Bostr.7867s1340, Bostr.7867s1351,
Bostr.7867s1358, Bostr.7867s1361, Bostr.7867s1362, Bostr.7867s1372, Bostr.7867s1383, Bostr.7867s1385, Bostr.7867s1393, Bostr.7867s1396, Bostr.7867s1398, Bostr.7867s1410, Bostr.7867s1450, Bostr.7867s1453, Bostr.7867s1454, Bostr.7867s1469, Bostr.7867s1470, Bostr.7867s1491, Bostr.7867s1492, Bostr.7867s1495, Bostr.7867s1496, Bostr.7867s1500, Bostr.7867s1505, Bostr.7867s1523, Bostr.7867s1567, Bostr.7867s1578, Bostr.7867s1581,
Bostr.7867s1597, Bostr.7867s1622, Bostr.7903s0026, Bostr.7903s0055, Bostr.7903s0063, Bostr.7903s0076, Bostr.7903s0091, Bostr.7903s0125, Bostr.7903s0132, Bostr.7903s0133, Bostr.7903s0140, Bostr.7903s0158, Bostr.7903s0172, Bostr.8169s0053, Bostr.8169s0054, Bostr.8169s0057, Bostr.8819s0048, Bostr.8819s0081, Bostr.8819s0107, Bostr.8819s0147, Bostr.8819s0164, Bostr.8819s0179, Bostr.9017s0012, Bostr.9017s0018, Bostr.9017s0024,
Bostr.9345s0008, Bostr.9345s0011, Bostr.9345s0046, Bostr.9345s0049, Bostr.9345s0056, Bostr.9345s0065, Bostr.9600s0025, Bostr.9638s0030, Bostr.9638s0063, Bostr.9638s0108
